# Carbohydrate metabolism > galactose metabolism

Organism: Oryza sativa Kitaake
Source: MapMan bin assignment (PLAZA 5.0)

Carbohydrate metabolism > galactose metabolism > D-galactokinase (1):
OsKitaake03g402800

Identifier: 3.7
Parent bin: Carbohydrate metabolism
Child terms with annotated genes: Carbohydrate metabolism > galactose metabolism > D-galactokinase (1)
